Urea degradation in Nocardia stercoris

Class: Nitrogen metabolism. Proteins placed by automatic annotation (unreviewed entries).

Sub-pathway: CO(2) and NH(3) from urea (urease route)
Step 1 of 1: urease (EC 3.5.1.5). Genes: ureC (EBN03_14640, A0A3M2L3D8), ureA (EBN03_14630, A0A3M2L3K0), ureB (EBN03_14635, A0A3M2LC21)
  urea + 2 H2O + H(+) = hydrogencarbonate + 2 NH4(+) [RHEA:20557]
